A KEGG organism pathway
Organism: Mucilaginibacter saanensis (Prokaryotes > Bacteria > Bacteroidota > Mucilaginibacter)
The steps and any description are KEGG's general ones. This genome's genes are matched to them by orthology.
Only part of this genome's gene assignments is listed here.

## Reactions
  (R)-Methylmalonyl-CoA <=> Succinyl-CoA (R00833, EC 5.4.99.2). Catalysed by methylmalonyl-CoA mutase, N-terminal domain: HDF21_11020.
  Glycine => Ammonia. Glycine + Tetrahydrofolate + NAD+ <=> 5,10-Methylenetetrahydrofolate + Ammonia + CO2 + NADH + H+ (R01221, EC 1.4.1.27). Catalysed by dihydrolipoyl dehydrogenase: lpdA (HDF21_05515); glycine cleavage system T protein (aminomethyltransferase): gcvT (HDF21_09395).
  Acetate => Acetyl-CoA. ATP + Acetate + CoA <=> AMP + Diphosphate + Acetyl-CoA (R00235, EC 6.2.1.1). Catalysed by acetyl-CoA synthetase: acs (HDF21_11790).

The pathway described above: Glyoxylate and dicarboxylate metabolism - Mucilaginibacter saanensis
KEGG pathway msae00630
Class: Metabolism > Carbohydrate metabolism
